Pathway: Valine, leucine and isoleucine degradation - Exiguobacterium marinum
KEGG pathway emm00280
Organism: Exiguobacterium marinum (Prokaryotes > Bacteria > Bacilli > Exiguobacterium)
Derived from the reference map by orthology, which does not show that the pathway is active here.
Class: Metabolism > Amino acid metabolism

[Reactions]
- L-Leucine <=> 4-Methyl-2-oxopentanoate. L-Leucine + 2-Oxoglutarate <=> 4-Methyl-2-oxopentanoate + L-Glutamate (R01090, EC 2.6.1.42). Catalysed by branched-chain amino acid aminotransferase: PTI97_02320.
- 4-Methyl-2-oxopentanoate + Thiamin diphosphate => 3-Methyl-1-hydroxybutyl-ThPP. 4-Methyl-2-oxopentanoate + Thiamin diphosphate <=> 3-Methyl-1-hydroxybutyl-ThPP + CO2 (R07601, EC 1.2.4.4). Catalysed by 2-oxoisovalerate dehydrogenase E1 component subunit alpha: PTI97_08245; 2-oxoisovalerate dehydrogenase E1 component subunit beta: PTI97_08240.
- 3-Methyl-1-hydroxybutyl-ThPP + Enzyme N6-(lipoyl)lysine <=> [Dihydrolipoyllysine-residue (2-methylpropanoyl)transferase] S-(3-methylbutanoyl)dihydrolipoyllysine + Thiamin diphosphate (R07602, EC 1.2.4.4). Catalysed by 2-oxoisovalerate dehydrogenase E1 component subunit alpha: PTI97_08245; 2-oxoisovalerate dehydrogenase E1 component subunit beta: PTI97_08240.
- [Dihydrolipoyllysine-residue (2-methylpropanoyl)transferase] S-(3-methylbutanoyl)dihydrolipoyllysine => 3-Methylbutanoyl-CoA + Enzyme N6-(dihydrolipoyl)lysine. 3-Methylbutanoyl-CoA + Enzyme N6-(dihydrolipoyl)lysine <=> CoA + [Dihydrolipoyllysine-residue (2-methylpropanoyl)transferase] S-(3-methylbutanoyl)dihydrolipoyllysine (R04097, EC 2.3.1.168). Catalysed by 2-oxoisovalerate dehydrogenase E2 component (dihydrolipoyl transacylase): PTI97_08235.
- Enzyme N6-(dihydrolipoyl)lysine => Enzyme N6-(lipoyl)lysine. Enzyme N6-(dihydrolipoyl)lysine + NAD+ <=> Enzyme N6-(lipoyl)lysine + NADH + H+ (R07618, EC 1.8.1.4). Catalysed by dihydrolipoyl dehydrogenase: lpdA (PTI97_05015), lpdA (PTI97_08250).
- (S)-Methylmalonyl-CoA <=> (R)-Methylmalonyl-CoA. (R)-Methylmalonyl-CoA <=> (S)-Methylmalonyl-CoA (R02765, EC 5.1.99.1). Catalysed by methylmalonyl-CoA/ethylmalonyl-CoA epimerase: mce (PTI97_02545).
- L-Leucine <=> 4-Methyl-2-oxopentanoate. L-Leucine + H2O + NAD+ <=> 4-Methyl-2-oxopentanoate + Ammonia + NADH + H+ (R01088, EC 1.4.1.9). Catalysed by leucine dehydrogenase: PTI97_08260.
- 3-Methyl-2-oxobutanoic acid + Thiamin diphosphate => 2-Methyl-1-hydroxypropyl-ThPP. 3-Methyl-2-oxobutanoic acid + Thiamin diphosphate <=> 2-Methyl-1-hydroxypropyl-ThPP + CO2 (R07599, EC 1.2.4.4). Catalysed by 2-oxoisovalerate dehydrogenase E1 component subunit alpha: PTI97_08245; 2-oxoisovalerate dehydrogenase E1 component subunit beta: PTI97_08240.
- 2-Methyl-1-hydroxypropyl-ThPP + Enzyme N6-(lipoyl)lysine <=> [Dihydrolipoyllysine-residue (2-methylpropanoyl)transferase] S-(2-methylpropanoyl)dihydrolipoyllysine + Thiamin diphosphate (R07600, EC 1.2.4.4). Catalysed by 2-oxoisovalerate dehydrogenase E1 component subunit alpha: PTI97_08245; 2-oxoisovalerate dehydrogenase E1 component subunit beta: PTI97_08240.
- (S)-3-Methyl-2-oxopentanoic acid + Thiamin diphosphate => 2-Methyl-1-hydroxybutyl-ThPP. (S)-3-Methyl-2-oxopentanoic acid + Thiamin diphosphate <=> 2-Methyl-1-hydroxybutyl-ThPP + CO2 (R07603, EC 1.2.4.4). Catalysed by 2-oxoisovalerate dehydrogenase E1 component subunit alpha: PTI97_08245; 2-oxoisovalerate dehydrogenase E1 component subunit beta: PTI97_08240.
- Enzyme N6-(lipoyl)lysine + 2-Methyl-1-hydroxybutyl-ThPP => [Dihydrolipoyllysine-residue (2-methylpropanoyl)transferase] S-(2-methylbutanoyl)dihydrolipoyllysine + Thiamin diphosphate. 2-Methyl-1-hydroxybutyl-ThPP + Enzyme N6-(lipoyl)lysine <=> [Dihydrolipoyllysine-residue (2-methylpropanoyl)transferase] S-(2-methylbutanoyl)dihydrolipoyllysine + Thiamin diphosphate (R07604, EC 1.2.4.4). Catalysed by 2-oxoisovalerate dehydrogenase E1 component subunit alpha: PTI97_08245; 2-oxoisovalerate dehydrogenase E1 component subunit beta: PTI97_08240.
- [Dihydrolipoyllysine-residue (2-methylpropanoyl)transferase] S-(2-methylbutanoyl)dihydrolipoyllysine => (S)-2-Methylbutanoyl-CoA + Enzyme N6-(dihydrolipoyl)lysine. (S)-2-Methylbutanoyl-CoA + Enzyme N6-(dihydrolipoyl)lysine <=> CoA + [Dihydrolipoyllysine-residue (2-methylpropanoyl)transferase] S-(2-methylbutanoyl)dihydrolipoyllysine (R03174, EC 2.3.1.168). Catalysed by 2-oxoisovalerate dehydrogenase E2 component (dihydrolipoyl transacylase): PTI97_08235.
- 2-Methylacetoacetyl-CoA => Propanoyl-CoA + Acetyl-CoA. Propanoyl-CoA + Acetyl-CoA <=> CoA + 2-Methylacetoacetyl-CoA (R00927, EC 2.3.1.16). Catalysed by acetyl-CoA acyltransferase: PTI97_09750.
- Acetyl-CoA <=> Acetoacetyl-CoA. 2 Acetyl-CoA <=> CoA + Acetoacetyl-CoA (R00238, EC 2.3.1.16). Catalysed by acetyl-CoA acyltransferase: PTI97_09750.
- [Dihydrolipoyllysine-residue (2-methylpropanoyl)transferase] S-(2-methylpropanoyl)dihydrolipoyllysine => 2-Methylpropanoyl-CoA + Enzyme N6-(dihydrolipoyl)lysine. 2-Methylpropanoyl-CoA + Enzyme N6-(dihydrolipoyl)lysine <=> CoA + [Dihydrolipoyllysine-residue (2-methylpropanoyl)transferase] S-(2-methylpropanoyl)dihydrolipoyllysine (R02662, EC 2.3.1.168). Catalysed by 2-oxoisovalerate dehydrogenase E2 component (dihydrolipoyl transacylase): PTI97_08235.
- (S)-Methylmalonate semialdehyde => Methylmalonate. (S)-Methylmalonate semialdehyde + NAD+ + H2O <=> Methylmalonate + NADH + H+ (R03869, EC 1.2.1.3). Catalysed by aldehyde dehydrogenase (NAD+): PTI97_02720.
- L-Valine <=> 3-Methyl-2-oxobutanoic acid. L-Valine + 2-Oxoglutarate <=> 3-Methyl-2-oxobutanoic acid + L-Glutamate (R01214, EC 2.6.1.42). Catalysed by branched-chain amino acid aminotransferase: PTI97_02320.
- L-Valine <=> 3-Methyl-2-oxobutanoic acid. L-Valine + H2O + NAD+ <=> 3-Methyl-2-oxobutanoic acid + Ammonia + NADH + H+ (R01434, EC 1.4.1.9). Catalysed by leucine dehydrogenase: PTI97_08260.
- L-Isoleucine <=> (S)-3-Methyl-2-oxopentanoic acid. L-Isoleucine + 2-Oxoglutarate <=> (S)-3-Methyl-2-oxopentanoic acid + L-Glutamate (R02199, EC 2.6.1.42). Catalysed by branched-chain amino acid aminotransferase: PTI97_02320.
